# integrin mediated signaling pathway

Organism: Ictidomys tridecemlineatus
Source: Rat Genome Database Pathway Ontology annotations
Evidence codes: ISO sequence orthology

Integrins signal bi-directionally across the plasma membrane and provide an example of mechanotransduction. Inside-out signaling modulates their interaction with ligands to regulate cell adhesion and ECM organization. Ligand binding initiates and shapes many signaling events and links to the cytoskeleton. Via protein clustering and ECM organization integrins synergize with and/or modulate various growth factor pathways. Integrin signaling regulates multiple processes including gene expression, cell proliferation, differentiation and survival.

Genes annotated directly (50):
- Itgb2 (integrin subunit beta 2): ISO PMID:12297042
- Fermt2 (FERM domain containing kindlin 2): ISO PMID:23860236
- Itga8 (integrin subunit alpha 8): ISO PMID:17543136; ISO PMID:9054500
- Fermt1 (FERM domain containing kindlin 1): ISO PMID:23860236
- Itgam (integrin subunit alpha M): ISO PMID:17543136; ISO PMID:34630381
- Lims2 (LIM zinc finger domain containing 2): ISO PMID:16493410
- Pxn (paxillin): ISO PMID:16493410
- Tln1 (talin 1): ISO PMID:18363565
- Parvb (parvin beta): ISO PMID:16493410
- Itga11 (integrin subunit alpha 11): ISO PMID:12297042
- Fabp3 (fatty acid binding protein 3): ISO PMID:23719537
- Itga1 (integrin subunit alpha 1): ISO PMID:17543136
- Itga5 (integrin subunit alpha 5): ISO PMID:12821041; ISO PMID:17543136
- Itga9 (integrin subunit alpha 9): ISO PMID:12297042
- Parvg (parvin gamma): ISO PMID:16493410
- Itgb8 (integrin subunit beta 8): ISO PMID:12297042
- Fermt3 (FERM domain containing kindlin 3): ISO PMID:23860236
- Itgal (integrin subunit alpha L): ISO PMID:17543136
- Itgad (integrin subunit alpha D): ISO PMID:12297042
- Flnb (filamin B): ISO PMID:23719537
- Ptk2 (protein tyrosine kinase 2): ISO PMID:15108811
- Itga2b (integrin subunit alpha 2b): ISO PMID:17543136
- Krit1 (KRIT1 ankyrin repeat containing): ISO PMID:23719537
- Itgax (integrin subunit alpha X): ISO PMID:17543136
- Itga4 (integrin subunit alpha 4): ISO PMID:11782963; ISO PMID:17543136
- Itgb5 (integrin subunit beta 5): ISO PMID:17543136
- Itgav (integrin subunit alpha V): ISO PMID:12297042; ISO PMID:12639933
- Itga10 (integrin subunit alpha 10): ISO PMID:12297042
- Itga3 (integrin subunit alpha 3): ISO PMID:12297042
- Itgb3 (integrin subunit beta 3): ISO PMID:12639933; ISO PMID:17543136
- Itgb1bp1 (integrin subunit beta 1 binding protein 1): ISO PMID:23719537; ISO PMID:23860236
- Itga2 (integrin subunit alpha 2): ISO PMID:12941079; ISO PMID:17543136
- Ilk (integrin linked kinase): ISO PMID:12629168; ISO PMID:16493410
- Flnc (filamin C): ISO PMID:23719537
- Fblim1 (filamin binding LIM protein 1): ISO PMID:23860236
- Parva (parvin alpha): ISO PMID:16493410
- Apbb1ip (amyloid beta precursor protein binding family B member 1 interacting protein): ISO PMID:18363565
- Sharpin (SHANK associated RH domain interactor): ISO PMID:23719537; ISO PMID:23860236
- Itgb7 (integrin subunit beta 7): ISO PMID:17543136; ISO PMID:9233649
- Itgae (integrin subunit alpha E): ISO PMID:17543136; ISO PMID:9394838
- Ilkap (ILK associated serine/threonine phosphatase): ISO PMID:16493410
- Itgb4 (integrin subunit beta 4): ISO PMID:17543136; ISO PMID:8026337
- Flna (filamin A): ISO PMID:23719537
- Itgb6 (integrin subunit beta 6): ISO PMID:17543136
- Itga6 (integrin subunit alpha 6): ISO PMID:12297042
- Itgb1 (integrin subunit beta 1): ISO PMID:12639933; ISO PMID:17543136
- Nck2 (NCK adaptor protein 2): ISO PMID:16493410
- Lims1 (LIM zinc finger domain containing 1): ISO PMID:16493410
- Tln2 (talin 2): ISO PMID:23860236
- Itga7 (integrin subunit alpha 7): ISO PMID:1315319; ISO PMID:17543136

Identifier: PW:0000286
Parent terms: is a cell adhesion signaling pathway; is a mechanotransduction pathway
Child terms with annotated genes: altered integrin mediated signaling pathway (6)
